Pathway: Protein processing in endoplasmic reticulum - Actinospongiicola halichondriae
KEGG pathway ahai04141
Organism: Actinospongiicola halichondriae (Prokaryotes > Bacteria > Actinomycetota > Actinospongiicola)
Derived from the reference map by orthology, which does not show that the pathway is active here.
Only part of this genome's gene assignments is listed here.
Class: Genetic Information Processing > Folding, sorting and degradation

Genes:
* AB8619_16825: Hsp20/alpha crystallin family protein [K13993]
